Organism: Brenneria corticis. Proteins placed by automatic annotation (unreviewed entries).

Sub-pathway: (R,R)-butane-2,3-diol from pyruvate
Step 2 of 3: acetolactate decarboxylase (EC 4.1.1.5). Genes: budA (DDT56_05900, A0A2U1U7Z4)
  (2S)-2-acetolactate + H(+) = (R)-acetoin + CO2 [RHEA:21580]

Pathway: (R,R)-butane-2,3-diol biosynthesis (polyol metabolism) in Brenneria corticis.
